5-deoxystrigol biosynthesis

Organism: Ricinus communis
Source: CastorbeanCyc enzyme list, placed on PMN pathways by enzyme name (computationally predicted pathway/genome database)

Steps:
1. β-carotene <=> 9-cis-β-carotene (EC 5.2.1.14; RXN-13641)
   enzyme: beta-carotene isomerase, encoded by 30068.T000074, 30076.T000202, 29883.T000035
2. 9-cis-β-carotene + dioxygen => 9-cis-10'-apo-β-carotenal + β-ionone (EC 1.13.11.68; RXN-13642)
   enzyme: 9-cis-beta-carotene 9',10'-cleavage dioxygenase, encoded by 30174.T000193
3. 9-cis-10'-apo-β-carotenal + 2 dioxygen => carlactone + (2E,4E,6E)-7-hydroxy-4-methylhepta-2,4,6-trienal (EC 1.13.11.69; RXN-13643)
   no enzyme is linked to this step in the database
4. carlactone + dioxygen + an oxidized electron carrier => carlactone carboxylate + a reduced two electron carrier + H+ (RXN-13644)
   no enzyme is linked to this step in the database
5. carlactone carboxylate + an oxidized electron carrier + H+ => (+)-5-deoxystrigol + a reduced two electron carrier (RXN-13645)
   no enzyme is linked to this step in the database

Genes (4): 30068.T000074, 30076.T000202, 29883.T000035, 30174.T000193

Identifier: PWY-7101
Pathway class: Plant Hormone Biosynthesis
Linked pathways: β-carotene -> β-carotene biosynthesis
Evidence in the reference record: computational

Summary (from the reference record of this pathway):
General Background Strigolactones are plant hormones that stimulate the branching and growth of symbiotic arbuscular mycorrhizal fungi, but inhibit plant shoot branching. They promote the probability of establishment of a symbiotic association between the plant and the fungi. The first strigolactone ((+)-strigol) was described from Gossypium hirsutum (cotton) infected by the root parasitic weeds Striga (witchweed) (hence the name). It has been shown that the seeds of the parasites germinated only if they were exposed to stimulant molecules present in the root exudate of the host. Although the nature of strigol was not understood at the time, it was observed that it was active at hormonal levels [PMID 17780042]. Discovery of additional strigolactones from other plants followed, such as sorgolactone from Sorghum bicolor, alectrol from Vigna unguiculata and (+)-orobanchol from Trifolium pratense (red clover). The real purpose of strigolactones, which was understood 40 years after the discovery of strigol, is to promote the formation of symbiotic associations known as arbuscular mycorrhiza, which consist of close interaction between the plants roots and Glomeromycota fungi [PMID 15944706, 16574693]. Arbuscular mycorrhiza, which are found in more than 80% of higher plant species, are one of the most ancient symbioses of land plants. The fungi acquire and deliver nutrients to the plants, which in return provide the fungi with carbohydrates produced by photosynthesis [PMID 15944687]. The lactones induce extensive hyphal branching in germinating spores of the fungi, which increases the chance of contact with the root and subsequently infecting it. The branching phenomenon has been known for more than 30 years before the identity of the chemical signal that promotes it has been traced to strigolactone. Since strigolactones are very labile and active at concentrations as low as picomolar, they are active only in close proximity to potential host roots, ensuring successful interaction between the fungi and the roots. About This Pathway Although the involvement of several dioxygenases in the pathway has been found earlier, full understanding of the earlier steps of the pathway leading to strigolactones biosynthesis was obtained only in 2012 [PMID 22422982]. The first committed step is catalyzed by a β-carotene isomerase, which converts the all-trans version of β-carotene to 9-cis-β-carotene. A dioxygenase, encoded by the CCD7 gene, cleaves this molecule between the 10' and 9' positions, producing 9-cis-10'-apo-β-carotenal (and releasing β-ionone). The key enzyme of the pathway, encoded by the CCD8 gene, catalyzes a complex reaction that involves the incorporation of two oxygen molecules and complete rearrangement, resulting in carlactone, a precursor of strigolactones that already contains some of the important structural features [PMID 22422982]. While the later steps of the pathway are not known yet, it has been proposed that only two additional steps may be necessary to obtain the synthesis of (+)-5-deoxystrigol [PMID 22422982].
